AGORA2 Campylobacter sputorum bv faecalis CCUG 20703: Phenylalanine metabolism
Organism: Campylobacter sputorum bv faecalis CCUG 20703
11 reactions and 9 genes.

1. 3-deoxy-D-arabino-heptulosonate 7-phosphate synthetase (DDPA), EC 4.1.2.15
   D-Erythrose 4-phosphate + Water + Phosphoenolpyruvate -> 2-Dehydro-3-deoxy-D-arabino-heptonate 7-phosphate + hydrogenphosphate  (cytosol)
   Genes: unknown gene and CSF_RS00210 and unknown gene
   MetaNetX MNXR1486

2. 3-dehydroquinate synthase (DHQS), EC 4.2.3.4
   2-Dehydro-3-deoxy-D-arabino-heptonate 7-phosphate -> 3-Dehydroquinate + hydrogenphosphate  (cytosol)
   Genes: CSF_RS01150
   MetaNetX MNXR1594

3. 3-dehydroquinate dehydratase, irreversible (DHQTi), EC 4.2.1.10
   3-Dehydroquinate -> 3-Dehydroshikimate + Water  (cytosol)
   Genes: CSF_RS02830
   MetaNetX MNXR55233

4. shikimate dehydrogenase (SHK3Dr), EC 1.1.1.25
   3-Dehydroshikimate + proton + Nicotinamide adenine dinucleotide phosphate - reduced <-> Nicotinamide adenine dinucleotide phosphate + Shikimate  (cytosol)
   Genes: CSF_RS03230
   MetaNetX MNXR55917

5. shikimate kinase (SHKK), EC 2.7.1.71
   ATP + Shikimate -> ADP + proton + Shikimate 5-phosphate  (cytosol)
   Genes: CSF_RS00380
   MetaNetX MNXR4842

6. 3-phosphoshikimate 1-carboxyvinyltransferase (PSCVT), EC 2.5.1.19
   Phosphoenolpyruvate + Shikimate 5-phosphate <-> 5-O-(1-Carboxyvinyl)-3-phosphoshikimate + hydrogenphosphate  (cytosol)
   Genes: CSF_RS01655
   MetaNetX MNXR4464

7. chorismate synthase (CHORS), EC 4.2.3.5
   5-O-(1-Carboxyvinyl)-3-phosphoshikimate -> chorismate + hydrogenphosphate  (cytosol)
   Genes: CSF_RS01270
   MetaNetX MNXR1160

8. chorismate mutase (CHORM), EC 5.4.99.5
   chorismate -> Prephenate  (cytosol)
   MetaNetX MNXR1159

9. L-arogenate:2-oxoglutarate aminotransferase (LARGNAT), EC 2.6.1.57
   L-Arogenate + Oxaloacetate <-> L-aspartate + Prephenate  (cytosol)
   Genes: CSF_RS07340
   MetaNetX MNXR8691

10. prephenate dehydratase (PPNDH), EC 4.2.1.51
   proton + Prephenate -> Carbon dioxide + Water + keto-phenylpyruvate  (cytosol)
   Genes: CSF_RS07345
   MetaNetX MNXR4404

11. Phenylalanine Transaminase (PHETA1), EC 2.6.1.1, 2.6.1.42, 2.6.1.5, 2.6.1.57, 2.6.1.58, 2.6.1.9
   2-Oxoglutarate + L-phenylalanine <-> L-glutamate + keto-phenylpyruvate  (cytosol)
   Genes: CSF_RS07340 and CSF_RS07340
   Rhea 25155; KEGG R00694; MetaNetX MNXR102631

Genes: CSF_RS01270, CSF_RS00210, CSF_RS01150, CSF_RS02830, CSF_RS07340, CSF_RS07345, CSF_RS01655, CSF_RS03230, CSF_RS00380